Organism: Oryza barthii

Inferred computationally, by protein orthology, from the curated rice pathway; names of forms and residue numbers follow that pathway's proteins.

Steps, following the curated links (steps without a link are placed after those that make their inputs):

Reaction 1: 18:1-16:1-MGDG->18:2-16:1-MGDG
Inputs: 18:1-16:1-MGDG
Outputs: 18:2-16:1-MGDG
Takes place in: cytosol
Catalyst: Omega-6-fatty acid desaturase, omega-6 fatty acid desaturase activity
Where:
  Omega-6-fatty acid desaturase = any of OBART07G11630, OBART02G30200, OBART08G16130
Leads to: step 2

Reaction 2: 18:2-16:1-MGDG->18:3-16:1-MGDG
Inputs: 18:2-16:1-MGDG
Outputs: 18:3-16:1-MGDG
Takes place in: cytosol
Catalyst: Omega-3 fatty acid desaturase, omega-3 fatty acid desaturase activity (EC 1.14.99)
Where:
  Omega-3 fatty acid desaturase = any of OBART07G27340, OBART03G13480, OBART11G00280
Leads to: step 3

Reaction 3: 18:3-16:1-MGDG->18:3-16:2-MGDG
Inputs: 18:3-16:1-MGDG
Outputs: 18:3-16:2-MGDG
Takes place in: cytosol
Catalyst: Omega-6-fatty acid desaturase, omega-6 fatty acid desaturase activity
Leads to: step 8

Reaction 4: 18:2-16:1-MGDG->18:2-16:2-MGDG
Inputs: 18:2-16:1-MGDG
Outputs: 18:2-16:2-MGDG
Takes place in: cytosol
Catalyst: Omega-6-fatty acid desaturase, omega-6 fatty acid desaturase activity
Leads to: step 9

Reaction 5: 18:1-16:1-MGDG->18:1-16:2-MGDG
Inputs: 18:1-16:1-MGDG
Outputs: 18:1-16:2-MGDG
Takes place in: cytosol
Catalyst: Omega-6-fatty acid desaturase, omega-6 fatty acid desaturase activity
Leads to: step 10, step 6

Reaction 6: 18:1-16:2-MGDG->18:2-16:2-MGDG
Inputs: 18:1-16:2-MGDG
Outputs: 18:2-16:2-MGDG
Takes place in: cytosol
Catalyst: Omega-6-fatty acid desaturase, omega-6 fatty acid desaturase activity
Leads to: step 9, step 7

Reaction 7: 18:2-16:2-MGDG->18:3-16:2-MGDG
Inputs: 18:2-16:2-MGDG
Outputs: 18:3-16:2-MGDG
Takes place in: cytosol
Catalyst: Omega-3 fatty acid desaturase, omega-3 fatty acid desaturase activity (EC 1.14.99)
Leads to: step 8

Reaction 8: 18:3-16:2-MGDG->18:3-16:3-MGDG
Inputs: 18:3-16:2-MGDG
Outputs: 18:3-16:3-MGDG
Takes place in: cytosol
Catalyst: Omega-3 fatty acid desaturase, omega-3 fatty acid desaturase activity (EC 1.14.99)

Reaction 9: 18:2-16:2-MGDG->18:2-16:3-MGDG
Inputs: 18:2-16:2-MGDG
Outputs: 18:2-16:3-MGDG
Takes place in: cytosol
Catalyst: Omega-3 fatty acid desaturase, omega-3 fatty acid desaturase activity (EC 1.14.99)
Leads to: step 12

Reaction 10: 18:1-16:2-MGDG->18:1-16:3-MGDG
Inputs: 18:1-16:2-MGDG
Outputs: 18:1-16:3-MGDG
Takes place in: cytosol
Catalyst: Omega-3 fatty acid desaturase, omega-3 fatty acid desaturase activity (EC 1.14.99)
Leads to: step 11

Reaction 11: 18:1-16:3-MGDG->18:2-16:3-MGDG
Inputs: 18:1-16:3-MGDG
Outputs: 18:2-16:3-MGDG
Takes place in: cytosol
Catalyst: Omega-6-fatty acid desaturase, omega-6 fatty acid desaturase activity
Leads to: step 12

Reaction 12: 18:2-16:3-MGDG->18:3-16:3-MGDG
Inputs: 18:2-16:3-MGDG
Outputs: 18:3-16:3-MGDG
Takes place in: cytosol
Catalyst: Omega-3 fatty acid desaturase, omega-3 fatty acid desaturase activity (EC 1.14.99)

Reaction 13: 18:1-16:0-MGDG->18:2-16:0-MGDG
Inputs: 18:1-16:0-MGDG
Outputs: 18:2-16:0-MGDG
Takes place in: cytosol
Catalyst: Omega-6-fatty acid desaturase, omega-6 fatty acid desaturase activity
Leads to: step 14

Reaction 14: 18:2-16:0-MGDG->18:3-16:0-MGDG
Inputs: 18:2-16:0-MGDG
Outputs: 18:3-16:0-MGDG
Takes place in: cytosol
Catalyst: Omega-3 fatty acid desaturase, omega-3 fatty acid desaturase activity (EC 1.14.99)

Reaction 15: 18:2-18:2-DGDG->18:3-18:2-DGDG
Inputs: 18:2-18:2-DGDG
Outputs: 18:3-18:2-DGDG
Takes place in: cytosol
Catalyst: Omega-3 fatty acid desaturase, omega-3 fatty acid desaturase activity (EC 1.14.99)
Leads to: step 16

Reaction 16: 18:3-18:2-DGDG->18:3-18:3-DGDG
Inputs: 18:3-18:2-DGDG
Outputs: 18:3-18:3-DGDG
Takes place in: cytosol
Catalyst: Omega-3 fatty acid desaturase, omega-3 fatty acid desaturase activity (EC 1.14.99)

Reaction 17: 18:2-18:2-DGDG->18:2-18:3-DGDG
Inputs: 18:2-18:2-DGDG
Outputs: 18:2-18:3-DGDG
Takes place in: cytosol
Catalyst: Omega-3 fatty acid desaturase, omega-3 fatty acid desaturase activity (EC 1.14.99)
Leads to: step 18

Reaction 18: 18:2-18:3-DGDG->18:3-18:3-DGDG
Inputs: 18:2-18:3-DGDG
Outputs: 18:3-18:3-DGDG
Takes place in: cytosol
Catalyst: Omega-3 fatty acid desaturase, omega-3 fatty acid desaturase activity (EC 1.14.99)

Reaction 19: 18:1-16:0-DGDG->18:2-16:0-DGDG
Inputs: 18:1-16:0-DGDG
Outputs: 18:2-16:0-DGDG
Takes place in: cytosol
Catalyst: Omega-6-fatty acid desaturase, omega-6 fatty acid desaturase activity
Leads to: step 20

Reaction 20: 18:2-16:0-DGDG->18:3-16:0-DGDG
Inputs: 18:2-16:0-DGDG
Outputs: 18:3-16:0-DGDG
Takes place in: cytosol
Catalyst: Omega-3 fatty acid desaturase, omega-3 fatty acid desaturase activity (EC 1.14.99)

Reaction 21: 18:2-18:2-MGDG->18:2-18:3-MGDG
Inputs: 18:2-18:2-MGDG
Outputs: 18:2-18:3-MGDG
Takes place in: cytosol
Catalyst: Omega-3 fatty acid desaturase, omega-3 fatty acid desaturase activity (EC 1.14.99)
Leads to: step 22

Reaction 22: 18:2-18:3-MGDG->18:3-18:3-MGDG
Inputs: 18:2-18:3-MGDG
Outputs: 18:3-18:3-MGDG
Takes place in: cytosol
Catalyst: Omega-3 fatty acid desaturase, omega-3 fatty acid desaturase activity (EC 1.14.99)

Reaction 23: 18:2-18:2-MGDG->18:3-18:2-MGDG
Inputs: 18:2-18:2-MGDG
Outputs: 18:3-18:2-MGDG
Takes place in: cytosol
Catalyst: Omega-3 fatty acid desaturase, omega-3 fatty acid desaturase activity (EC 1.14.99)
Leads to: step 24

Reaction 24: 18:3-18:2-MGDG->18:3-18:3-MGDG
Inputs: 18:3-18:2-MGDG
Outputs: 18:3-18:3-MGDG
Takes place in: cytosol
Catalyst: Omega-3 fatty acid desaturase, omega-3 fatty acid desaturase activity (EC 1.14.99)

Reaction 25: 16:0-18:2-DGDG->16:0-18:3-DGDG
Inputs: 16:0-18:2-DGDG
Outputs: 16:0-18:3-DGDG
Takes place in: cytosol
Catalyst: Omega-3 fatty acid desaturase, omega-3 fatty acid desaturase activity (EC 1.14.99)

Members (6): OBART02G30200, OBART03G13480, OBART07G11630, OBART07G27340, OBART08G16130, OBART11G00280

Name of the pathway: Glycolipid desaturation
Plant Reactome R-OBA-1119300

Parent pathway: Fatty acid and lipid metabolism